Menaquinone biosynthesis in Streptomyces sparsogenes DSM 40356

Class: Quinol/quinone metabolism. Proteins placed by automatic annotation (unreviewed entries).

Member: aminodeoxyfutalosine synthase (EC 2.5.1.120). Genes: mqnE (SPAR_11830, A0A1R1SLN1)
  3-[(1-carboxyvinyl)-oxy]benzoate + S-adenosyl-L-methionine + H2O = 6-amino-6-deoxyfutalosine + hydrogencarbonate + L-methionine + H(+) [RHEA:33075]
Member: cyclic dehypoxanthinyl futalosine synthase (EC 1.21.98.1). Genes: mqnC (SPAR_11750, A0A1R1SLV9)
  dehypoxanthine futalosine + S-adenosyl-L-methionine = cyclic dehypoxanthinylfutalosinate + 5'-deoxyadenosine + L-methionine + H(+) [RHEA:33083]
Member: 5,8-dihydroxy-2-naphthoate synthase (EC 4.1.99.29). Genes: mqnD (SPAR_42309, A0A1R1S4P8)
  cyclic dehypoxanthinylfutalosinate = 1,4-dihydroxy-6-naphthoate + dihydroxyacetone [RHEA:33087]
Member: chorismate dehydratase (EC 4.2.1.151). Genes: mqnA (SPAR_11765, A0A1R1SM13)
  chorismate = 3-[(1-carboxyvinyl)-oxy]benzoate + H2O [RHEA:40051]
